FMN biosynthesis in Gillisella taibaishanensis

Class: Cofactor biosynthesis. Proteins placed by automatic annotation (unreviewed entries).

Sub-pathway: FMN from riboflavin (ATP route)
Step 1 of 1: riboflavin kinase (EC 2.7.1.26); FAD synthase (EC 2.7.7.2). Genes: BJF91_11870 (A0A1Q9A642)
  riboflavin + ATP = FMN + ADP + H(+) [RHEA:14357]
  FMN + ATP + H(+) = FAD + diphosphate [RHEA:17237]
